One subsystem of EMBL GEMs Brevibacillus panacihumi W25, a genome-scale metabolic model of Brevibacillus panacihumi W25: 3 reactions and 2 genes.
The model file names no subsystems; reactions are grouped by the subsystem or pathway that their identifiers have in BiGG, VMH, KEGG or MetaCyc, so a group may be only a fragment of its pathway.

1. Dehydrogluconokinase, EC 2.7.1.13
   ATP + 2 H+ + 2-Dehydro-D-gluconate -> ADP + 6-Phospho-2-dehydro-D-gluconate  (cytosol)
   Genes: WP_035316351.1

2. Phosphogluconate 2 dehydrogenase, EC 1.1.1.43
   NADPH + 6-Phospho-2-dehydro-D-gluconate <-> 6-Phospho-D-gluconate + 2 H+ + NADP+  (cytosol)
   Genes: WP_031305308.1

3. GADktpp, EC 1.1.99.3
   FAD [cytosol] + D-Gluconate [periplasm] <-> FADH2 [cytosol] + 2-Dehydro-D-gluconate [periplasm]

Genes: WP_035316351.1, WP_031305308.1

Subsystem: Glycolysis